ABC transporters - Stenotrophomonas acidaminiphila
KEGG pathway sacz02010
Organism: Stenotrophomonas acidaminiphila (Prokaryotes > Bacteria > other Gammaproteobacteria > Stenotrophomonas)
Derived from the reference map by orthology, which does not show that the pathway is active here.
Class: Environmental Information Processing > Membrane transport

The ATP-binding cassette (ABC) transporters form one of the largest known protein families, and are widespread in bacteria, archaea, and eukaryotes. They couple ATP hydrolysis to active transport of a wide variety of substrates such as ions, sugars, lipids, sterols, peptides, proteins, and drugs. The structure of a prokaryotic ABC transporter usually consists of three components; typically two integral membrane proteins each having six transmembrane segments, two peripheral proteins that bind and hydrolyze ATP, and a periplasmic (or lipoprotein) substrate-binding protein. Many of the genes for the three components form operons as in fact observed in many bacterial and archaeal genomes. On the other hand, in a typical eukaryotic ABC transporter, the membrane spanning protein and the ATP-binding protein are fused, forming a multi-domain protein with the membrane-spanning domain (MSD) and the nucleotide-binding domain (NBD).

Interactions and regulation (reference wiring, genes placed by orthology):
- Sulfate/Thiosulfate is linked to the complex of cysA + cysW + cysU (relation type not given).
- Orthophosphate is linked to the complex of pstB + pstA + pstC + pstS_1/pstS_2 (relation type not given).
- Lipopolysaccharide is linked to the complex of AOT14_06220 [wzt] + wzm (relation type not given).
- Sodium cation is linked to the complex of AOT14_35460 [natA] + AOT14_35450 [natB] (relation type not given).
- Molybdate is linked to the complex of AOT14_36220 [modC] + modA (relation type not given).
- Lipoprotein is linked to the complex of AOT14_16610 [lolD] + AOT14_16600 [lolC_E_F] (relation type not given).
- Putrescine is linked to the complex of potI + potG + potF + potH (relation type not given).
- Lipopolysaccharide is linked to the complex of AOT14_10650 [lptB] + AOT14_30500 [lptG] + AOT14_30510 [lptF] (relation type not given).
- Heme is linked to the complex of ccmA + ccmB + ccmC (relation type not given).
- Maltose/Maltodextrin is linked to AOT14_16510 [msmX] (relation type not given).
- Galactose oligosaccharide/Cyclomaltodextrin/Maltodextrin is linked to AOT14_16510 [msmX] (relation type not given).
- Melibiose/Raffinose/Isomaltotriose is linked to AOT14_16510 [msmX] (relation type not given).
- Mannitol/D-Sorbitol is linked to AOT14_16510 [msmX] (relation type not given).
- D-Methionine is linked to the complex of metN + AOT14_02980 [metI] + AOT14_02990 [metQ] (relation type not given).
- Sucrose/Maltose/alpha,alpha-Trehalose is linked to AOT14_16510 [msmX] (relation type not given).
- Cellobiose is linked to AOT14_16510 [msmX] (relation type not given).
- alpha-1,5-L-Arabinobiose/alpha-1,5-L-Arabinotriose/alpha-1,5-L-Arabinotetraose is linked to AOT14_16510 [msmX] (relation type not given).
- Chitobiose is linked to AOT14_16510 [msmX] (relation type not given).
- Phospholipid is linked to the complex of AOT14_37320 [mlaF]/AOT14_30650 [mlaF] + AOT14_37330 [mlaE]/AOT14_30640 [mlaE] + AOT14_37350 [mlaC] + yrbD/AOT14_30660 [mlaD] + AOT14_37360 [mlaB] (relation type not given).
- D-Glucose/D-Mannose is linked to AOT14_16510 [msmX] (relation type not given).

Genes:
- sbp (AOT14_09100): sulfate ABC transporter substrate-binding protein [K23163]
- cysU (AOT14_09110): sulfate ABC transporter permease [K02046]
- cysW (AOT14_09120): sulfate ABC transporter permease [K02047]
- cysA (AOT14_09130): sulfate ABC transporter ATP-binding protein [K02045; EC 7.3.2.3]
- modA (AOT14_36240): molybdenum ABC transporter, periplasmic molybdenum-binding protein ModA [K02020]
- AOT14_36220: ABC transporter ATP-binding subunit [K02017; EC 7.3.2.5]
- potF (AOT14_13780): putrescine-binding periplasmic protein [K11073]
- potI (AOT14_13810): putrescine transport system permease PotI [K11074]
- potH (AOT14_13800): putrescine transport system permease [K11075]
- potG (AOT14_13790): putrescine transport ATP-binding protein [K11076; EC 7.6.2.16]
- AOT14_16510: ABC transporter ATP-binding subunit [K10112; EC 7.5.2.-]
- AOT14_37350: ABC transporter toluene tolerance exported protein [K07323]
- yrbD (AOT14_37340): toluene tolerance protein [K02067]
- AOT14_30660: ABC transporter substrate-binding protein [K02067]
- AOT14_37330: ABC transporter stransmembrane protein [K02066]
- AOT14_30640: ABC transporter permease [K02066]
- AOT14_37360: NTP binding protein (contains STAS domain) [K07122]
- AOT14_37320: ABC transporter ATP-binding protein [K02065]
- AOT14_30650: ABC transporter ATP-binding protein [K02065]
- pstS_1 (AOT14_24530): phosphate-binding periplasmic protein [K02040]
- pstS_2 (AOT14_24540): phosphate transport system substrate-binding exported periplasmic protein [K02040]
- pstC (AOT14_24550): phosphate transport system permease [K02037]
- pstA (AOT14_24560): phosphate ABC transporter permease [K02038]
- pstB (AOT14_24570): phosphate transporter ATP-binding protein [K02036; EC 7.3.2.1]
- AOT14_02990: exported lipoprotein [K02073]
- AOT14_02980: ABC transporter permease [K02072]
- metN (AOT14_02970): DL-methionine transporter ATP-binding subunit [K02071]
- wzm (AOT14_06180): transmembrane ABC transporter [K09690]
- AOT14_06220: sugar ABC transporter ATP-binding protein [K09691; EC 7.5.2.14]
- AOT14_35450: ABC transmembrane permease transport system protein [K09696]
- AOT14_35460: ATP-binding transport protein [K09697; EC 7.2.2.4]
- AOT14_16600: lipoprotein releasing system transmembrane protein [K09808]
- AOT14_16610: ABC transporter ATP-binding protein [K09810; EC 7.6.2.-]
- AOT14_16240: heme exporter protein CcmD [K02196]
- ccmC (AOT14_16250): heme exporter protein ccmC [K02195]
- ccmB (AOT14_16270): transmembrane heme exporter protein ccmB [K02194]
- ccmA (AOT14_16280): cytochrome c biogenesis protein CcmA [K02193; EC 7.6.2.5]
- AOT14_30510: transmembrane permease [K07091]
- AOT14_30500: transmembrane permease [K11720]
- AOT14_10650: ABC transporter ATP-binding protein [K06861; EC 7.5.2.5]
- ftsX (AOT14_01170): cell division protein [K09811]
- ftsE (AOT14_01160): cell division ATP-binding protein FtsE [K09812]
- msbA (AOT14_15300): lipid A export ATP-binding/permease [K11085; EC 7.5.2.6]
- AOT14_25190: ABC transporter [K18893]
- AOT14_16150: ABC transporter ATP-binding protein [K16012]
- cydD (AOT14_16140): ABC transporter ATP-binding protein, cytochrome related [K16013]

Compounds on the reference map, across all species:
Orthophosphate; L-Glutamate; D-Glucose; Heme; Manganese; Glycine; Zinc cation; L-Alanine; L-Lysine; L-Aspartate; Glutathione; Sulfate; L-Arginine; L-Glutamine; L-Serine; Copper; L-Ornithine; L-Phenylalanine; Urea; Nitrite; Sucrose; sn-Glycerol 3-phosphate; D-Fructose; Oligopeptide; Dipeptide; Choline; Glycerol; Biotin; D-Ribose; L-Leucine; Putrescine; L-Histidine; myo-Inositol; N-Acetyl-D-glucosamine; L-Proline; L-Amino acid; D-Mannose; Cobalt ion; D-Xylose; L-Valine; Cellobiose; L-Threonine; Maltose; Adenosine; Lactose; Nitrate; Taurine; Riboflavin; L-Arabinose; HCO3-; Nickel; Inosine; Uridine; Spermidine; Thiosulfate; Deoxyguanosine; D-Galacturonate; Lipopolysaccharide; Thiamine; Xylitol; Guanosine; Mannitol; L-Isoleucine; 5-Aminolevulinate; Pectate; Cytidine; Carnitine; L-Cystine; Raffinose; Erythritol; Deoxyuridine; Deoxyadenosine; Betaine; D-Sorbitol; D-Methionine; Phospholipid; Deoxycytidine; Choline sulfate; Cyclomaltodextrin; alpha,alpha-Trehalose; Orthophosphoric monoester; Hydroxyproline; Inositol 1-phosphate; 4-Trimethylammoniobutanoate; 4-Amino-5-hydroxymethyl-2-methylpyrimidine; Sodium cation; Cyanate; D-Allose; Phthalate; Xylobiose; Bacitracin; Chitobiose; Nopaline; D-Rhamnose; Xanthosine; Lipoprotein; Maltotriose; Maltodextrin; Oleandomycin; Isomaltotriose; Digalacturonate; 2-Aminoethylphosphonate; Galactose oligosaccharide; Methyl beta-D-galactoside; (E)-4-(Trimethylammonio)but-2-enoate; Octopine; Ciprofloxacin; Melibiose; Deoxyinosine; Vitamin B12; Fe(III)hydroxamate; Fe(III)dicitrate; Fe-enterobactin; Molybdate; Norfloxacin; Capsular polysaccharide; Lipo-oligosaccharide; Teichoic acid; Hemine; Sparfloxacin; Moxifloxacin; Polymyxin B; Colistin sulfate; Fe2+; Fe3+; Alkanesulfonate; Coelichelin; AI-2; Mannopine; Nickel(2+); N-Formyl-4-amino-5-aminomethyl-2-methylpyrimidine; alpha-1,5-L-Arabinobiose; alpha-1,5-L-Arabinotriose; alpha-1,5-L-Arabinotetraose; Aldotetraouronic acid; Tungstate; D-Galactofuranose; S-Methyl-L-cysteine; Maltotetraose
